One subsystem of ecModel_batch_curated (Yeast-Species-GEMs, ec_Tetrapisispora_phaffii_GEM), a genome-scale metabolic model of Tetrapisispora phaffii: 6 reactions and 2 genes.

1. acetyl-CoA C-acetyltransferase, EC 2.3.1.9
   2 acetyl-CoA -> acetoacetyl-CoA + CoA  (cytoplasm)
   Genes: G8BRG0_TETPH

2. acetyl-CoA C-acetyltransferase (reversible), EC 2.3.1.9
   acetoacetyl-CoA + CoA -> 2 acetyl-CoA  (cytoplasm)
   Genes: G8BRG0_TETPH

3. hydroxymethylglutaryl CoA synthase (No1)
   acetoacetyl-CoA + acetyl-CoA + H2O + 0.0041646 prot_G8BQX2 -> 3-hydroxy-3-methylglutaryl-CoA + CoA + H+  (cytoplasm)
   Genes: G8BQX2_TETPH

4. acetyl-CoA C-acetyltransferase, EC 2.3.1.9
   2 acetyl-CoA -> acetoacetyl-CoA + CoA  (mitochondrion)
   Genes: G8BRG0_TETPH

5. acetyl-CoA C-acetyltransferase (reversible), EC 2.3.1.9
   acetoacetyl-CoA + CoA -> 2 acetyl-CoA  (mitochondrion)
   Genes: G8BRG0_TETPH

6. hydroxymethylglutaryl CoA synthase (No1)
   acetoacetyl-CoA [mitochondrion] + acetyl-CoA [mitochondrion] + H2O [mitochondrion] + 0.0041646 prot_G8BQX2 [cytoplasm] -> 3-hydroxy-3-methylglutaryl-CoA [mitochondrion] + CoA [mitochondrion] + H+ [mitochondrion]
   Genes: G8BQX2_TETPH

Subsystem: Synthesis and degradation of ketone bodies